# Protein translocation > chloroplast

Organism: Citrus clementina
Source: MapMan bin assignment (PLAZA 5.0)

Protein translocation > chloroplast > outer envelope insertion system (1):
- LOC18039788 (ankyrin repeat domain-containing protein 2B)

Protein translocation > chloroplast > outer envelope TOC translocation system (11):
- LOC18054196 (uncharacterized LOC18054196)
- LOC18046981 (translocase of chloroplast 33, chloroplastic)
- LOC18037820 (chaperone protein dnaJ 8, chloroplastic)
- LOC18056059 (outer envelope protein 64, chloroplastic)
- LOC18055798 (translocase of chloroplast 90, chloroplastic)
- LOC18035082 (protein TOC75-3, chloroplastic)
- LOC18037220 (E3 ubiquitin-protein ligase KEG)
- LOC18048611 (translocase of chloroplast 159, chloroplastic)
- LOC18032687 (translocase of chloroplast 159, chloroplastic)
- LOC18038933 (translocase of chloroplast 34, chloroplastic)
- LOC18035429 (translocase of chloroplast 132, chloroplastic)

Protein translocation > chloroplast > inner envelope TIC translocation system (20):
- LOC18039478 (probable inactive ATP-dependent zinc metalloprotease FTSHI 3, chloroplastic)
- LOC18036077 (probable inactive ATP-dependent zinc metalloprotease FTSHI 2, chloroplastic)
- LOC18031308 (short-chain dehydrogenase TIC 32, chloroplastic)
- LOC18031202 (short-chain dehydrogenase TIC 32, chloroplastic)
- LOC18055064 (uncharacterized LOC18055064)
- LOC18033027 (short-chain dehydrogenase TIC 32, chloroplastic)
- LOC18031528 (protein TIC 22-like, chloroplastic)
- LOC18041040 (protein TIC110, chloroplastic)
- LOC18041934 (protein TIC 22, chloroplastic)
- LOC18054233 (protein TIC 55, chloroplastic)
- LOC18038822 (protein TIC 56, chloroplastic)
- LOC18045776 (malate dehydrogenase, chloroplastic)
- LOC18033969 (protein TIC 100)
- LOC18054234 (protein TIC 55, chloroplastic)
- LOC18040154 (protein TIC 20-I, chloroplastic)
- LOC18038255 (protein TIC 40, chloroplastic)
- LOC18033756 (protein TIC 62, chloroplastic)
- LOC18042400 (probable inactive ATP-dependent zinc metalloprotease FTSHI 4, chloroplastic)
- LOC18052796 (protein TIC 20-IV, chloroplastic)
- LOC18031598 (ATP-dependent zinc metalloprotease FTSH 12, chloroplastic)

Protein translocation > chloroplast > inner envelope Sec2 post-import insertion system (3):
LOC18035141, LOC18041500, LOC18047504

Protein translocation > chloroplast > thylakoid membrane Sec1 translocation system (3):
- LOC18033088 (preprotein translocase subunit SECE1)
- LOC18049811 (protein translocase subunit SecA, chloroplastic)
- LOC18054626 (preprotein translocase subunit SCY1, chloroplastic)

Protein translocation > chloroplast > thylakoid membrane Tat translocation system (3):
LOC18032020, LOC18040397, LOC18053469

Protein translocation > chloroplast > thylakoid membrane SRP insertion system (7):
- LOC18044561 (ALBINO3-like protein 1, chloroplastic)
- LOC18053817 (nucleoid-associated protein At2g24020, chloroplastic)
- LOC18049656 (cell division protein FtsY homolog, chloroplastic)
- LOC18035394 (inner membrane protein PPF-1, chloroplastic)
- LOC18038250 (signal recognition particle 54 kDa protein, chloroplastic)
- LOC18034485 (signal recognition particle 43 kDa protein, chloroplastic)
- LOC18055238 (protein LHCP TRANSLOCATION DEFECT)

Identifier: 23.1
Parent bin: Protein translocation
Child terms with annotated genes: Protein translocation > chloroplast > outer envelope insertion system (1); Protein translocation > chloroplast > outer envelope TOC translocation system (11); Protein translocation > chloroplast > inner envelope TIC translocation system (20); Protein translocation > chloroplast > inner envelope Sec2 post-import insertion system (3); Protein translocation > chloroplast > thylakoid membrane Sec1 translocation system (3); Protein translocation > chloroplast > thylakoid membrane Tat translocation system (3); Protein translocation > chloroplast > thylakoid membrane SRP insertion system (7)
